Organism: Amphritea atlantica JCM 14776, genome GCF_024347255.1 (Gammaproteobacteria); 1 of 1 orthologous groups of one pathway present.

- Eda, 2-keto-3-deoxy-6-phosphogluconate aldolase (COG0800; EC 4.1.2.14): OCU43_RS14595 (WP_091356704.1, 222 aa)

Pathway or system: Entner-Doudoroff pathway.
